# K4AYB2
Organism: Solanum lycopersicum

Ligands in cell-cell communication lists:
EXPA3: listed by PlantPhoneDB; from orthologs
K4B9Z1: listed by PlantPhoneDB; from orthologs
K4BVK9: listed by PlantPhoneDB; from orthologs
K4CX24: listed by PlantPhoneDB; from orthologs
K4DHQ4: listed by PlantPhoneDB; from orthologs
RSI-1 (Protein RSI-1): listed by PlantPhoneDB; from orthologs